A KEGG organism pathway
Organism: Abyssicoccus albus (Prokaryotes > Bacteria > Bacilli > Abyssicoccus)
Derived from the reference map by orthology, which does not show that the pathway is active here.

Reactions
  L-Glutamate <=> Ammonia + 2-Oxoglutarate. L-Glutamate + NAD+ + H2O <=> 2-Oxoglutarate + Ammonia + NADH + H+ (R00243, EC 1.4.1.2). Catalysed by glutamate dehydrogenase: BVH56_06575.
  L-Glutamate => L-Glutamine. ATP + L-Glutamate + Ammonia <=> ADP + Orthophosphate + L-Glutamine (R00253, EC 6.3.1.2). Catalysed by glutamine synthetase: BVH56_04700.
  L-Glutamine => Ammonia + L-Glutamate. L-Glutamine + H2O <=> L-Glutamate + Ammonia (R00256, EC 3.5.1.2, 6.3.5.5). Catalysed by carbamoyl-phosphate synthase large subunit: BVH56_05230; carbamoyl-phosphate synthase small subunit: BVH56_05235; phosphoribosylformylglycinamidine synthase subunit PurQ / glutaminase: BVH56_02785.
  L-Glutamine => Carbamoyl phosphate. 2 ATP + L-Glutamine + HCO3- + H2O <=> 2 ADP + Orthophosphate + L-Glutamate + Carbamoyl phosphate (R00575, EC 6.3.5.5). Catalysed by carbamoyl-phosphate synthase large subunit: BVH56_05230; carbamoyl-phosphate synthase small subunit: BVH56_05235.
  L-Glutamine => D-Glucosamine 6-phosphate. L-Glutamine + D-Fructose 6-phosphate <=> L-Glutamate + D-Glucosamine 6-phosphate (R00768, EC 2.6.1.16). Catalysed by glutamine---fructose-6-phosphate transaminase (isomerizing): BVH56_07510.
  L-Glutamine => 5-Phosphoribosylamine. 5-Phosphoribosylamine + Diphosphate + L-Glutamate <=> L-Glutamine + 5-Phospho-alpha-D-ribose 1-diphosphate + H2O (R01072, EC 2.4.2.14). Catalysed by amidophosphoribosyltransferase: BVH56_02795.
  (S)-1-Pyrroline-5-carboxylate <=> L-Glutamate. (S)-1-Pyrroline-5-carboxylate + NAD+ + 2 H2O <=> L-Glutamate + NADH + H+ (R00707, EC 1.2.1.88). Catalysed by 1-pyrroline-5-carboxylate dehydrogenase: BVH56_00245, BVH56_06585.
  (S)-1-Pyrroline-5-carboxylate <=> L-Glutamate. (S)-1-Pyrroline-5-carboxylate + NADP+ + 2 H2O <=> L-Glutamate + NADPH + H+ (R00708, EC 1.2.1.88). Catalysed by 1-pyrroline-5-carboxylate dehydrogenase: BVH56_00245, BVH56_06585.
  Pyruvate => L-Alanine. L-Alanine + NAD+ + H2O <=> Pyruvate + Ammonia + NADH + H+ (R00396, EC 1.4.1.1). Catalysed by alanine dehydrogenase: BVH56_05915.
  L-Aspartate <=> Oxaloacetate. L-Aspartate + 2-Oxoglutarate <=> Oxaloacetate + L-Glutamate (R00355, EC 2.6.1.1). Catalysed by aspartate aminotransferase: BVH56_04160.
  L-Asparagine => L-Aspartate. L-Asparagine + H2O <=> L-Aspartate + Ammonia (R00485, EC 3.5.1.1). Catalysed by L-asparaginase: BVH56_04015.
  L-Aspartate => N6-(1,2-Dicarboxyethyl)-AMP. GTP + IMP + L-Aspartate <=> GDP + Orthophosphate + N6-(1,2-Dicarboxyethyl)-AMP (R01135, EC 6.3.4.4). Catalysed by adenylosuccinate synthase: BVH56_08940.
  N6-(1,2-Dicarboxyethyl)-AMP => Fumarate. N6-(1,2-Dicarboxyethyl)-AMP <=> Fumarate + AMP (R01083, EC 4.3.2.2). Catalysed by adenylosuccinate lyase: BVH56_02005.
  L-Aspartate => N-Carbamoyl-L-aspartate. Carbamoyl phosphate + L-Aspartate <=> Orthophosphate + N-Carbamoyl-L-aspartate (R01397, EC 2.1.3.2). Catalysed by aspartate carbamoyltransferase catalytic subunit: BVH56_05245.

Name of this pathway: Alanine, aspartate and glutamate metabolism - Abyssicoccus albus
KEGG pathway sbac00250
Class: Metabolism > Amino acid metabolism
